GMP biosynthesis in Paucilactobacillus oligofermentans DSM 15707 = LMG 22743

Class: Purine metabolism. Proteins placed by automatic annotation (unreviewed entries).

Sub-pathway: GMP from XMP (L-Gln route)
Step 1 of 1: GMP synthase (glutamine-hydrolyzing) (EC 6.3.5.2). Genes: guaA (FC70_GL000883, A0A0R1REI1)
  XMP + L-glutamine + ATP + H2O = GMP + L-glutamate + AMP + diphosphate + 2 H(+) [RHEA:11680]
